# MAPK signaling pathway - fly - Nicrophorus vespilloides (burying beetle)
KEGG pathway nvl04013
Organism: Nicrophorus vespilloides (burying beetle) (Eukaryotes > Animals > Insects > Coleoptera)
The steps and any description are KEGG's general ones. This genome's genes are matched to them by orthology.
Class: Environmental Information Processing > Signal transduction

[Interactions and regulation (reference wiring, genes placed by orthology)]
- 108568764 [FS1M3] activates 108562002 [TRK]/108562003 [TRK]/108562008 [TRK].
- 108562002 [TRK]/108562003 [TRK]/108562008 [TRK] activates 108563829 [TOR]/108568347 [TOR].
- 108563829 [TOR]/108568347 [TOR] activates 108561427 [SHC1], dos and csw.
- 108561427 [SHC1] activates Sos.
- Sos activates Ras85D.
- Ras85D activates 108559414 [BRAF].
- 108559414 [BRAF] binds 14-3-3zeta.
- 108559414 [BRAF] phosphorylates Dsor1/108567966 [MAP2K1].
- Dsor1/108567966 [MAP2K1] phosphorylates rl.
- rl inhibits cic, 108558372 [GRO]/108562790 [GRO] and 108561337 [ETV6_7] by phosphorylation.
- rl phosphorylates pnt.
- pnt induces expression of pros.
- 108558372 [GRO]/108562790 [GRO] represses expression of 108556364 [NR2E1]/108556365 [NR2E1] and 108558021 [HKB].
- cic represses expression of 108556364 [NR2E1]/108556365 [NR2E1] and 108558021 [HKB].
- 108561337 [ETV6_7] represses expression of pros and 108558569 [LZ].
- 108558569 [LZ] induces expression of pros.
- csw activates drk and dos.
- drk activates dos and Sos.
- fs(1)N activates 108562002 [TRK]/108562003 [TRK]/108562008 [TRK].
- tsl activates 108562002 [TRK]/108562003 [TRK]/108562008 [TRK].
- 108560800 [VN] activates Egfr.
- Egfr activates 108561427 [SHC1] and dos.
- 108557392 [KEK1]/108569645 [KEK1] inhibits Egfr.
- vap inhibits Ras85D.
- 108563430 [KRN] activates Egfr.
- boss inhibits sev.
- sev activates drk, dos and csw.
- sty inhibits drk.
- sty activates RasGAP1.
- RasGAP1 inhibits Ras85D.
- mts dephosphorylates ksr and 108559414 [BRAF].
- ksr binds 14-3-3zeta.
- 108557297 [PTP-ER] inhibits rl by dephosphorylation.
- 108567536 [IPO7] activates rl.
- edl inhibits pnt and 108561337 [ETV6_7].
- 108566423 [XPO1] inhibits 108561337 [ETV6_7].
- 108564211 [SIAH1]/108564946 [SIAH1]/108565568 [SIAH1] binds ebi.
- 108564211 [SIAH1]/108564946 [SIAH1]/108565568 [SIAH1] activates eff.
- eff inhibits Ttk by ubiquitination.
- Ttk represses expression of 108558569 [LZ].
- 108561209 [FRK] phosphorylates Dok.
- Dok activates Shark.
- Shark acts indirectly on msn.
- msn phosphorylates 108566829 [MAP3K9] and 108560912 [MAP3K7].
- msn binds 108556858 [TRAF6].
- 108556858 [TRAF6] binds 108560912 [MAP3K7].
- 108560912 [MAP3K7] phosphorylates 108566466 [MAP2K7] and 108569750 [MAP2K4].
- 108569750 [MAP2K4] phosphorylates bsk.
- bsk phosphorylates Jra.
- bsk inhibits 108561337 [ETV6_7] by phosphorylation.
- 108561337 [ETV6_7] represses expression of 108557335 [BMP4]/108557337 [BMP4], chic and 108564239 [DUSP10].
- 108564239 [DUSP10] inhibits bsk by dephosphorylation.
- Jra binds kay.
- 108566466 [MAP2K7] phosphorylates bsk.
- 108566829 [MAP3K9] phosphorylates 108566466 [MAP2K7].
- Src64B phosphorylates Dok.
- 108563879 [RREB1] inhibits the complex of Jra + kay.
- The complex of Jra + kay induces expression of 108557335 [BMP4]/108557337 [BMP4], chic and 108564239 [DUSP10].
- raw inhibits the complex of Jra + kay.
- egr activates wgn.
- wgn activates 108556858 [TRAF6].
- Mtl group (Mtl, 108558316 [RAC1], 108558544 [RAC1], 108558545 [RAC1], 108558546 [RAC1], 108558762 [RAC1], 108562902 [RAC1], 108563214 [RAC1]) activates msn and 108566829 [MAP3K9].
- alph inhibits 108566829 [MAP3K9] and 108560912 [MAP3K7] by dephosphorylation.
- Cka binds bsk, 108566466 [MAP2K7], Jra and kay.
- CYLD activates 108556858 [TRAF6].
- Tab2 binds 108556858 [TRAF6] and 108560912 [MAP3K7].
- Mekk1 phosphorylates lic.
- lic phosphorylates 108568750 [P38].
- 108568750 [P38] phosphorylates Atf-2.
- 108568750 [P38] indirectly induces expression of bi.
- Atf-2 induces expression of 108556323 [DUOX]/108568369 [DUOX].
- 108560912 [MAP3K7] phosphorylates lic.
- 108566829 [MAP3K9] phosphorylates lic.
- 108557335 [BMP4]/108557337 [BMP4] activates tkv.
- tkv acts indirectly on 108568750 [P38].

[Genes]
- tsl (108556756): torso-like protein isoform X1 [K12377]
- 108562002: protein trunk-like [K20226]
- 108562003: protein trunk-like [K20226]
- 108562008: protein trunk-like [K20226]
- 108568764: uncharacterized protein LOC108568764 [K20227]
- fs(1)N (108570026): uncharacterized protein LOC108570026 [K20228]
- 108563829: tyrosine-protein kinase receptor torso-like isoform X1 [K12378; EC 2.7.10.1]
- 108568347: tyrosine-protein kinase receptor torso-like [K12378; EC 2.7.10.1]
- 108560800: protein vein isoform X1 [K16690]
- 108563430: uncharacterized protein LOC108563430 isoform X1 [K16691]
- Egfr (108556379): epidermal growth factor receptor isoform X1 [K04361; EC 2.7.10.1]
- 108557392: uncharacterized protein LOC108557392 [K20230]
- 108569645: leucine-rich repeat-containing protein 24 [K20230]
- boss (108569460): protein bride of sevenless isoform X1 [K04623]
- sev (108557137): proto-oncogene tyrosine-protein kinase ROS isoform X1 [K05088; EC 2.7.10.1]
- 108561427: SHC-transforming protein 4 [K06279]
- drk (108561287): protein enhancer of sevenless 2B [K04364]
- dos (108568219): GRB2-associated-binding protein 2 [K20231]
- csw (108560697): tyrosine-protein phosphatase non-receptor type 11 isoform X1 [K07293; EC 3.1.3.48]
- Sos (108565246): protein son of sevenless isoform X1 [K03099]
- sty (108567785): protein sprouty [K17383]
- Ras85D (108558053): ras-like protein 1 [K07827]
- vap (108566465): ras GTPase-activating protein 1 isoform X1 [K04352]
- RasGAP1 (108563158): GTPase-activating protein isoform X1 [K12380]
- 108559414: raf homolog serine/threonine-protein kinase phl [K04365; EC 2.7.11.1]
- 14-3-3zeta (108567079): 14-3-3 protein zeta isoform X1 [K16197]
- mts (108568419): serine/threonine-protein phosphatase 2A catalytic subunit alpha isoform [K04382; EC 3.1.3.16]
- 108563404: protein aveugle [K28209]
- ksr (108564445): kinase suppressor of Ras 2 isoform X1 [K18529; EC 2.7.11.1]
- Dsor1 (108558925): dual specificity mitogen-activated protein kinase kinase dSOR1 [K04368; EC 2.7.12.2]
- 108567966: dual specificity mitogen-activated protein kinase kinase dSOR1-like [K04368; EC 2.7.12.2]
- rl (108559803): mitogen-activated protein kinase 1 [K04371; EC 2.7.11.24]
- 108557297: uncharacterized protein LOC108557297 [K20220; EC 3.1.3.48]
- 108567536: importin-7 [K20223]
- cic (108569868): protein capicua homolog [K20225]
- 108556364: nuclear receptor subfamily 2 group E member 1-like [K08545]
- 108556365: nuclear receptor subfamily 2 group E member 1-like [K08545]
- 108558372: protein groucho-1-like [K04497]
- 108562790: protein groucho-like isoform X1 [K04497]
- 108558021: zinc finger protein 467-like [K12379]
- pnt (108557280): ETS-like protein pointed [K02678]
- 108561337: ets DNA-binding protein pokkuri [K03211]
- edl (108561849): uncharacterized protein LOC108561849 isoform X1 [K20232]
- 108566423: exportin-1 [K14290]
- Ttk (108569433): zinc finger and BTB domain-containing protein 11-like isoform X1 [K09237]
- 108564211: E3 ubiquitin-protein ligase SIAH1-like [K04506; EC 2.3.2.27]
- 108564946: E3 ubiquitin-protein ligase siah-1-like [K04506; EC 2.3.2.27]
- 108565568: E3 ubiquitin-protein ligase siah-1-like [K04506; EC 2.3.2.27]
- ebi (108568208): F-box-like/WD repeat-containing protein TBL1XR1 [K04508]
- eff (108557951): ubiquitin-conjugating enzyme E2-17 kDa [K06689; EC 2.3.2.23]
- [EC:2.3.2.23]
- 108558569: runt-related transcription factor 1-like isoform X1 [K20214]
- pros (108565639): homeobox protein prospero isoform X1 [K20211]
- egr (108559774): protein eiger [K16678]
- wgn (108565180): tumor necrosis factor receptor superfamily member wengen [K16679]
- Dok (108567347): docking protein 2 [K20234]
- 108561209: proto-oncogene tyrosine-protein kinase Src-like [K08892; EC 2.7.10.2]
- Src64B (108560093): tyrosine-protein kinase Src64B [K05704; EC 2.7.10.2]
- Shark (108566764): tyrosine-protein kinase shark [K17512; EC 2.7.10.2]
- msn (108568213): serine/threonine-protein kinase mig-15 isoform X1 [K08840; EC 2.7.11.1]
- 108558316: ras-related protein Rac1 [K04392]
- 108558544: rac-like GTP-binding protein ARAC9 [K04392]
- 108558545: ras-like GTP-binding protein RhoL [K04392]
- 108558546: ras-like GTP-binding protein RhoL [K04392]
- 108558762: ras-like GTP-binding protein RhoL [K04392]
- Mtl (108561446): ras-related C3 botulinum toxin substrate 1 [K04392]
- 108562902: ras-like GTP-binding protein RhoL isoform X1 [K04392]
- 108563214: ras-related protein ced-10-like [K04392]
- 108556858: TNF receptor-associated factor 6-like [K03175; EC 2.3.2.27]
- CYLD (108561037): ubiquitin carboxyl-terminal hydrolase CYLD isoform X1 [K08601; EC 3.4.19.12]
- Tab2 (108560383): TGF-beta-activated kinase 1 and MAP3K7-binding protein 2 [K04404]
- 108566829: mitogen-activated protein kinase kinase kinase 11-like isoform X1 [K04417; EC 2.7.11.25]
- 108560912: mitogen-activated protein kinase kinase kinase 7-like isoform X1 [K04427; EC 2.7.11.25]
- alph (108566149): protein phosphatase 1A [K04461; EC 3.1.3.16]
- 108566466: dual specificity mitogen-activated protein kinase kinase 7-like [K04431; EC 2.7.12.2]
- 108569750: dual specificity mitogen-activated protein kinase kinase 4-like isoform X1 [K04430; EC 2.7.12.2]
- bsk (108560378): stress-activated protein kinase JNK isoform X1 [K04440; EC 2.7.11.24]
- Cka (108560067): striatin-3 isoform X1 [K17608]
- Jra (108557779): transcription factor jun-D isoform X1 [K04448]
- kay (108564191): transcription factor kayak [K09031]
- 108563879: ras-responsive element-binding protein 1-like isoform X1 [K20210]
- raw (108562433): uncharacterized protein LOC108562433 isoform X1 [K20235]
- 108557335: protein decapentaplegic-like [K04662]
- 108557337: protein decapentaplegic-like [K04662]
- chic (108569403): profilin [K05759]
- 108564239: dual specificity protein phosphatase 10-like [K20216; EC 3.1.3.16, 3.1.3.48]
- tkv (108557405): bone morphogenetic protein receptor type-1B isoform X1 [K13578; EC 2.7.11.30]
- Mekk1 (108565768): mitogen-activated protein kinase kinase kinase 4 isoform X1 [K04428; EC 2.7.11.25]
- lic (108559292): dual specificity mitogen-activated protein kinase kinase 6 [K04432; EC 2.7.12.2]
- 108568750: mitogen-activated protein kinase 14B-like [K04441; EC 2.7.11.24]
- Atf-2 (108569504): uncharacterized protein LOC108569504 [K04450]
- 108556323: dual oxidase-like [K13411; EC 1.6.3.1, 1.11.1.-]
- 108568369: dual oxidase isoform X1 [K13411; EC 1.6.3.1, 1.11.1.-]
- bi (108557942): optomotor-blind protein isoform X1 [K10176]
- Sod2 (108556684): superoxide dismutase [Mn], mitochondrial [K04564; EC 1.15.1.1]
